A KEGG organism pathway
Organism: Sphingomonas naphthae (Prokaryotes > Bacteria > Alphaproteobacteria > Sphingomonas)
The steps and any description are KEGG's general ones. This genome's genes are matched to them by orthology.

Interactions and regulation (reference wiring, genes placed by orthology):
  Key: -> activation, -| inhibition, => induced expression, =| repressed expression, --- binding, -+- dissociation, ..> indirect effect, -/- lost interaction, ... state change.
  PQ455_02935 [acrA] group (PQ455_02935 [acrA], PQ455_08435 [acrA], PQ455_11195 [acrA], PQ455_12185 [acrA], PQ455_13120 [acrA]) --- PQ455_02940 [acrB] group (PQ455_02940 [acrB], PQ455_08440 [acrB], PQ455_11190 [acrB], PQ455_12180 [acrB], PQ455_13125 [acrB])
  the complex of PQ455_02935 [acrA] group + PQ455_02940 [acrB] group --- PQ455_15470 [tolC]/PQ455_19550 [tolC]/PQ455_20010 [tolC]

Genes:
  PQ455_00210: Do family serine endopeptidase [K04771; EC 3.4.21.107]
  PQ455_00345: peptidylprolyl isomerase [K03767; EC 5.2.1.8]
  PQ455_10140: peptidylprolyl isomerase [K03767; EC 5.2.1.8]
  PQ455_02935: efflux RND transporter periplasmic adaptor subunit [K03585]
  PQ455_08435: efflux RND transporter periplasmic adaptor subunit [K03585]
  PQ455_11195: efflux RND transporter periplasmic adaptor subunit [K03585]
  PQ455_12185: efflux RND transporter periplasmic adaptor subunit [K03585]
  PQ455_13120: efflux RND transporter periplasmic adaptor subunit [K03585]
  PQ455_02940: efflux RND transporter permease subunit [K18138]
  PQ455_08440: efflux RND transporter permease subunit [K18138]
  PQ455_11190: efflux RND transporter permease subunit [K18138]
  PQ455_12180: efflux RND transporter permease subunit [K18138]
  PQ455_13125: efflux RND transporter permease subunit [K18138]
  PQ455_15470: TolC family outer membrane protein [K12340]
  PQ455_19550: TolC family protein [K12340]
  PQ455_20010: TolC family outer membrane protein [K12340]

Name of this pathway: Cationic antimicrobial peptide (CAMP) resistance - Sphingomonas naphthae
KEGG pathway snap01503
Class: Human Diseases > Drug resistance: antimicrobial
